A KEGG organism pathway
Organism: Thermococcus kodakarensis (Prokaryotes > Archaea > Methanobacteriota > Thermococcus)
The steps and any description are KEGG's general ones. This genome's genes are matched to them by orthology.

[Reaction sequence 1 (genes listed for only part of it)]
(1) Acetyl-CoA <=> Acetoacetyl-CoA. 2 Acetyl-CoA <=> CoA + Acetoacetyl-CoA (R00238, EC 2.3.1.9). Catalysed by acetyl-CoA C-acetyltransferase: TK0180.
(2) Acetoacetyl-CoA + Acetyl-CoA => (S)-3-Hydroxy-3-methylglutaryl-CoA. (S)-3-Hydroxy-3-methylglutaryl-CoA + CoA <=> Acetyl-CoA + H2O + Acetoacetyl-CoA (R01978, EC 2.3.3.10). Catalysed by hydroxymethylglutaryl-CoA synthase: TK0181.
(3) (S)-3-Hydroxy-3-methylglutaryl-CoA => (R)-Mevalonate. (R)-Mevalonate + CoA + 2 NADP+ <=> (S)-3-Hydroxy-3-methylglutaryl-CoA + 2 NADPH + 2 H+ (R02082, EC 1.1.1.34). Catalysed by hydroxymethylglutaryl-CoA reductase (NADPH): TK0914.
(4) (R)-Mevalonate => (R)-5-Phosphomevalonate. ATP + (R)-Mevalonate <=> ADP + (R)-5-Phosphomevalonate (R02245, EC 2.7.1.36). Catalysed by mevalonate kinase: TK1474.
(5) (R)-5-Phosphomevalonate => trans-Anhydromevalonate 5-phosphate. (R)-5-Phosphomevalonate <=> trans-Anhydromevalonate 5-phosphate + H2O (R12894, EC 4.2.1.182). Catalysed by phosphomecalonate degydratase small subunit: TK1248; phosphomecalonate degydratase large subunit: TK1249.
(6) trans-Anhydromevalonate 5-phosphate => Isopentenyl phosphate. trans-Anhydromevalonate 5-phosphate <=> Isopentenyl phosphate + CO2 (R12895, EC 4.1.1.126). Catalysed by flavin prenyltransferase: TK0509; anhydromevalonate phosphate decarboxylase: TK0929.
(7) From the product of step 3: (R)-Mevalonate => (R)-Mevalonate 3-phosphate. Reaction R10779. No gene is listed for this step.
(8) (R)-Mevalonate 3-phosphate => (R)-Mevalonate 3,5-bisphosphate. Reaction R10780. No gene is listed for this step.
(9) (R)-Mevalonate 3,5-bisphosphate => Isopentenyl phosphate. Reaction R10781. No gene is listed for this step.
(10) Isopentenyl phosphate => Isopentenyl diphosphate. ATP + Isopentenyl phosphate <=> ADP + Isopentenyl diphosphate (R10093, EC 2.7.4.26). Catalysed by isopentenyl phosphate kinase: TK1473.
(11) Isopentenyl diphosphate <=> Dimethylallyl diphosphate (R01123, EC 5.3.3.2). Catalysed by isopentenyl-diphosphate Delta-isomerase: TK1470.

[Reaction sequence 2]
(1) Dimethylallyl diphosphate + Isopentenyl diphosphate => Geranyl diphosphate. Dimethylallyl diphosphate + Isopentenyl diphosphate <=> Diphosphate + Geranyl diphosphate (R01658, EC 2.5.1.1). Catalysed by geranylgeranyl diphosphate synthase, type I: TK1468.
(2) Geranyl diphosphate + Isopentenyl diphosphate => trans,trans-Farnesyl diphosphate. Geranyl diphosphate + Isopentenyl diphosphate <=> Diphosphate + trans,trans-Farnesyl diphosphate (R02003, EC 2.5.1.10). Catalysed by geranylgeranyl diphosphate synthase, type I: TK1468.
(3) trans,trans-Farnesyl diphosphate + Isopentenyl diphosphate => Geranylgeranyl diphosphate. trans,trans-Farnesyl diphosphate + Isopentenyl diphosphate <=> Diphosphate + Geranylgeranyl diphosphate (R02061, EC 2.5.1.29). Catalysed by geranylgeranyl diphosphate synthase, type I: TK1468.

[Further reactions]
  Geranylgeranyl diphosphate => tritrans,heptacis-Undecaprenyl diphosphate. Geranylgeranyl diphosphate + 7 Isopentenyl diphosphate <=> 7 Diphosphate + tritrans,heptacis-Undecaprenyl diphosphate (R09730, EC 2.5.1.89). Catalysed by tritrans,polycis-undecaprenyl-diphosphate synthase [geranylgeranyl-diphosphate specific]: TK1173.

The pathway described above: Terpenoid backbone biosynthesis - Thermococcus kodakarensis
KEGG pathway tko00900
Class: Metabolism > Metabolism of terpenoids and polyketides

[Modules complete in this genome]
  C10-C20 isoprenoid biosynthesis, bacteria (M00364)
  C10-C20 isoprenoid biosynthesis, archaea (M00365)
  C5 isoprenoid biosynthesis, mevalonate pathway, archaea (M00849)
